IMP biosynthesis via salvage pathway in Fodinibius roseus

Class: Purine metabolism. Proteins placed by automatic annotation (unreviewed entries).

Sub-pathway: IMP from hypoxanthine
Step 1 of 1: hypoxanthine phosphoribosyltransferase (EC 2.4.2.8). Genes: SAMN05443144_11050 (A0A1M5CPV7)
  GMP + diphosphate = guanine + 5-phospho-alpha-D-ribose 1-diphosphate [RHEA:25424]
  IMP + diphosphate = hypoxanthine + 5-phospho-alpha-D-ribose 1-diphosphate [RHEA:17973]
